Valine, leucine, and isoleucine metabolism in Lachnospiraceae nov ERR1022381
Subsystem of AGORA2 Lachnospiraceae nov ERR1022381, a genome-scale metabolic model of Lachnospiraceae nov ERR1022381, version 2.01. It holds 24 reactions and 26 genes.
Reactions are grouped by the subsystem they have in other AGORA2 strains.

reaction | equation | compartment | EC | gene rule | PMID
(R)-2,3-Dihydroxy-3-methylpentanoate:NADP+ oxidoreductase | (R)-2,3-Dihydroxy-3-methylpentanoate + NADP+ <=> (R)-3-Hydroxy-3-methyl-2-oxopentanoate + H+ + NADPH | cytoplasm | 1.1.1.86 | ERR1022381.contigs.RAST.CDS.2646 | -
(S)-2-Aceto-2-hydroxybutanoate isomerase | (S)-2-Aceto-2-hydroxybutanoate <=> (R)-3-Hydroxy-3-methyl-2-oxopentanoate | cytoplasm | 1.1.1.86, 5.4.99.3 | ERR1022381.contigs.RAST.CDS.2646 | -
acyl-CoA dehydrogenase (Isobutiryl-CoA) | 2 isobutyryl-CoA(4-) + O2 => 2 2-Methylprop-2-enoyl-CoA + 2 H2O | cytoplasm | 1.3.8.1 | ERR1022381.contigs.RAST.CDS.2960 or ERR1022381.contigs.RAST.CDS.2958 | -
dihydroxy-acid dehydratase (2,3-dihydroxy-3-methylbutanoate) | (R)-2,3-Dihydroxy-3-methylbutanoate => 3-methyl-2-oxobutanoate + H2O | cytoplasm | 4.2.1.9 | ERR1022381.contigs.RAST.CDS.826 or ERR1022381.contigs.RAST.CDS.5010 or ERR1022381.contigs.RAST.CDS.3454 or ERR1022381.contigs.RAST.CDS.1160 or ERR1022381.contigs.RAST.CDS.3453 or ERR1022381.contigs.RAST.CDS.5595 or ERR1022381.contigs.RAST.CDS.5361 | -
3-methyl-2-oxobutanoate synthase | 3-Carboxy-3-hydroxy-4-methylpentanoate + CoA + H+ <=> 3-methyl-2-oxobutanoate + Acetyl-CoA + H2O | cytoplasm | 2.3.3.13, 4.1.3.12 | ERR1022381.contigs.RAST.CDS.4294 | -
Valine Transaminase | 2-Oxoglutarate + L-valine <=> 3-methyl-2-oxobutanoate + L-glutamate | cytoplasm | 2.6.1.42, 2.6.1.6 | ERR1022381.contigs.RAST.CDS.4363 | -
Isoleucine Transaminase | 2-Oxoglutarate + L-isoleucine <=> 3-methyl-2-oxopentanoate + L-glutamate | cytoplasm | 2.6.1.42 | ERR1022381.contigs.RAST.CDS.4363 | -
2-oxoisovalerate dehydrogenase (acylating; 3-methyl-2-oxopentanoate) | 3-methyl-2-oxopentanoate + CoA + NAD+ => 2-methylbutanoyl-CoA(4-) + CO2 + NADH | cytoplasm | 1.2.1.25 | - | -
(S)-2-methylbutanoyl-CoA:oxygen 2,3-oxidoreductase | 2 2-methylbutanoyl-CoA(4-) + O2 => 2 2-methylcrotonoyl-CoA(4-) + 2 H2O | cytoplasm | 1.3.8.1 | ERR1022381.contigs.RAST.CDS.2958 or ERR1022381.contigs.RAST.CDS.2960 | -
Leucine Transaminase | 2-Oxoglutarate + L-leucine <=> 4-methyl-2-oxopentanoate + L-glutamate | cytoplasm | 2.6.1.42, 2.6.1.6, 2.6.1.67 | ERR1022381.contigs.RAST.CDS.4363 | -
2-oxoisovalerate dehydrogenase (acylating; 4-methyl-2-oxopentaoate) | 4-methyl-2-oxopentanoate + CoA + NAD+ <=> CO2 + Isovaleryl-CoA + NADH | cytoplasm | 1.2.1.25 | - | -
Dihydroxy-acid dehydratase (2,3-dihydroxy-3-methylpentanoate) | (R)-2,3-Dihydroxy-3-methylpentanoate => 3-methyl-2-oxopentanoate + H2O | cytoplasm | 4.2.1.9 | ERR1022381.contigs.RAST.CDS.1160 or ERR1022381.contigs.RAST.CDS.3454 or ERR1022381.contigs.RAST.CDS.3453 or ERR1022381.contigs.RAST.CDS.5361 or ERR1022381.contigs.RAST.CDS.5595 or ERR1022381.contigs.RAST.CDS.826 or ERR1022381.contigs.RAST.CDS.5010 | -
3-isopropylmalate dehydrogenase (EC 1.1.1.85) | 3-Carboxy-2-hydroxy-4-methylpentanoate + NAD+ <=> 3-Carboxy-4-methyl-2-oxopentanoate + H+ + NADH | cytoplasm | 1.1.1.85 | ERR1022381.contigs.RAST.CDS.5596 | -
3-isopropylmalate dehydratase | 3-Carboxy-2-hydroxy-4-methylpentanoate <=> 2-Isopropylmaleate + H2O | cytoplasm | 4.2.1.33 | ERR1022381.contigs.RAST.CDS.1208 or ERR1022381.contigs.RAST.CDS.1207 or (ERR1022381.contigs.RAST.CDS.1207 and ERR1022381.contigs.RAST.CDS.1208) | -
2-isopropylmalate hydratase | 2-Isopropylmaleate + H2O <=> 3-Carboxy-3-hydroxy-4-methylpentanoate | cytoplasm | 4.2.1.33 | ERR1022381.contigs.RAST.CDS.1208 or ERR1022381.contigs.RAST.CDS.1207 or (ERR1022381.contigs.RAST.CDS.1207 and ERR1022381.contigs.RAST.CDS.1208) | -
ketol-acid reductoisomerase (2,3-dihydroxy-3-methylbutanoate) | (R)-2,3-Dihydroxy-3-methylbutanoate + NADP+ <=> (S)-2-Acetolactate + H+ + NADPH | cytoplasm | 1.1.1.86 | ERR1022381.contigs.RAST.CDS.2646 | -
2-Acetolactate pyruvate-lyase (carboxylating) | (S)-2-Acetolactate + Thiamine diphosphate <=> Hydroxy ethyl Thiamin diphosphate + Pyruvate | cytoplasm | 2.2.1.6 | (ERR1022381.contigs.RAST.CDS.5594 or ERR1022381.contigs.RAST.CDS.763 or ERR1022381.contigs.RAST.CDS.762) and (ERR1022381.contigs.RAST.CDS.2645 or ERR1022381.contigs.RAST.CDS.761) | -
(S)-2-Aceto-2-hydroxybutanoate pyruvate-lyase (carboxylating) | 2-Oxobutanoate + Hydroxy ethyl Thiamin diphosphate <=> (S)-2-Aceto-2-hydroxybutanoate + Thiamine diphosphate | cytoplasm | 2.2.1.6 | (ERR1022381.contigs.RAST.CDS.2645 or ERR1022381.contigs.RAST.CDS.761) and (ERR1022381.contigs.RAST.CDS.5594 or ERR1022381.contigs.RAST.CDS.763 or ERR1022381.contigs.RAST.CDS.762) | -
pyruvatethiamin diphosphate acetaldehydetransferase | H+ + Pyruvate + Thiamine diphosphate => CO2 + Hydroxy ethyl Thiamin diphosphate | cytoplasm | 2.2.1.6 | (ERR1022381.contigs.RAST.CDS.5594 or ERR1022381.contigs.RAST.CDS.763 or ERR1022381.contigs.RAST.CDS.762) and (ERR1022381.contigs.RAST.CDS.2645 or ERR1022381.contigs.RAST.CDS.761) | -
(S)-2-Acetolactate isomerase | (S)-2-Acetolactate <=> 2-Oxo-3-hydroxyisovalerate | cytoplasm | 5.4.99.3, 1.1.1.86 | ERR1022381.contigs.RAST.CDS.2646 | -
ketol-acid reductoisomerase (2,3-dihydroxy-3-methylbutanoate) | (R)-2,3-Dihydroxy-3-methylbutanoate + NADP+ <=> 2-Oxo-3-hydroxyisovalerate + H+ + NADPH | cytoplasm | 1.1.1.86 | ERR1022381.contigs.RAST.CDS.2646 | -
2-Methylacetyl-CoA thiolase | 2-methylacetoacetyl-CoA(4-) + CoA => Acetyl-CoA + Propanoyl-CoA | cytoplasm | 2.3.1.16 | ERR1022381.contigs.RAST.CDS.3498 or ERR1022381.contigs.RAST.CDS.266 or ERR1022381.contigs.RAST.CDS.616 | -
Methylcrotonyl-CoA carboxylase | 3-methylbut-2-enoyl-CoA(4-) + ATP + Bicarbonate <=> trans-3-methylglutaconyl-CoA(5-) + ADP + H+ + phosphate | cytoplasm | 6.4.1.4 | ERR1022381.contigs.RAST.CDS.3301 | -
methylmalonate-semialdehyde dehydrogenase (propanol) | CoA + NAD+ + Propanal => H+ + NADH + Propanoyl-CoA | cytoplasm | 1.2.1.27 | ERR1022381.contigs.RAST.CDS.3171 or ERR1022381.contigs.RAST.CDS.3166 | -

Genes: ERR1022381.contigs.RAST.CDS.2646, ERR1022381.contigs.RAST.CDS.4294, ERR1022381.contigs.RAST.CDS.2645, ERR1022381.contigs.RAST.CDS.761, ERR1022381.contigs.RAST.CDS.5594, ERR1022381.contigs.RAST.CDS.763, ERR1022381.contigs.RAST.CDS.762, ERR1022381.contigs.RAST.CDS.2958, ERR1022381.contigs.RAST.CDS.2960, ERR1022381.contigs.RAST.CDS.826, ERR1022381.contigs.RAST.CDS.5010, ERR1022381.contigs.RAST.CDS.3454, ERR1022381.contigs.RAST.CDS.1160, ERR1022381.contigs.RAST.CDS.3453, ERR1022381.contigs.RAST.CDS.5595, ERR1022381.contigs.RAST.CDS.5361, ERR1022381.contigs.RAST.CDS.4363, ERR1022381.contigs.RAST.CDS.5596, ERR1022381.contigs.RAST.CDS.1208, ERR1022381.contigs.RAST.CDS.1207, ERR1022381.contigs.RAST.CDS.3498, ERR1022381.contigs.RAST.CDS.266, ERR1022381.contigs.RAST.CDS.616, ERR1022381.contigs.RAST.CDS.3301, ERR1022381.contigs.RAST.CDS.3171, ERR1022381.contigs.RAST.CDS.3166